abscisic acid degradation by glucosylation

Organism: Brassica rapa FPsc
Source: Brapa_fpscCyc enzyme list, placed on PMN pathways by enzyme name (computationally predicted pathway/genome database)

Reactions in order:
1. UDP-α-D-glucose + 2-cis-abscisate => β-D-glucopyranosyl abscisate + UDP (EC 2.4.1.263; RXN-8155)
   enzyme: abscisic acid glucosyltransferase, encoded by Brara.C04443, Brara.K01715, Brara.D01383, Brara.I04538, Brara.I04539, Brara.C03853, Brara.H00808, Brara.H01223, Brara.H00809, Brara.C04425, Brara.A00407, Brara.C03854, Brara.E02039, Brara.A02494, Brara.A02002, Brara.J00377, Brara.A02755, Brara.A01977
   follows step 2
2. β-D-glucopyranosyl abscisate + H2O => 2-cis-abscisate + D-glucopyranose + H+ (EC 3.2.1.175; RXN-11469)
   no enzyme is linked to this step in the database

Genes (18): Brara.C04443, Brara.K01715, Brara.D01383, Brara.I04538, Brara.I04539, Brara.C03853, Brara.H00808, Brara.H01223, Brara.H00809, Brara.C04425, Brara.A00407, Brara.C03854, Brara.E02039, Brara.A02494, Brara.A02002, Brara.J00377, Brara.A02755, Brara.A01977

Identifier: PWY-5272
Synonyms: abscisic acid inactivation; abscisic acid degradation II; ABA conjugation pathway; abscisic acid conjugation pathway
Pathway class: Abscisic Acid Degradation; Metabolite Interconversion
Linked pathways: 2-cis-abscisate -> abscisic acid biosynthesis
Expected taxonomic range: Embryophyta
Evidence in the reference record: author statement, experimental
References: PMID 15862093, 12114582

Summary (from the reference record of this pathway):
General Information: The plant hormone abscisic acid (ABA) is involved in the regulation of several crucial physiological and developmental processes in plants, as well as in the adaptative responses to environmental stresses. The regulation of these processes hinges on the size of the bioactive ABA pool. This pool is thought to be maintained through a finely tuned equilibrium between ABA biosynthesis and catabolism. Among the ABA catabolic pathways, the 8'-hydroxylation pathway leading to the formation of phaseic acid (PA) appears to be the major regulation point. Another important ABA catabolic route operates through the conjugation of ABA (or its hydroxylated derivatives such as PA) with glucose. One of the most widespread conjugates is β-D-glucopyranosyl abscisate (ABA-GE) [PMID 16662451]. ABA conjugates are thought to be physiologically inactive and to accumulate in vacuoles as the plant matures [PMID 16664479]. Recently, however, ABA-GE was postulated to be involved in the long-distance transport of ABA through the vascular system [PMID 11741037]. About this pathway: The glucosylation of ABA to form ABA-GE has been shown to be catalyzed by a number of glucosyltransferases from Adzuki bean and Arabidopsis thaliana [PMID 12114582]. These enzymes require UDP-glucose as substrate for the reaction. They tend to be able to use a variety of substrates such as indole-3-acetate or trans-cinnamate. The existence of a β-glucosidase able to catalyze the release of ABA from ABA-GE has been reported in crude extracts of barley leaves, more specifically in the intercellular washing fluid [PMID 10948220].
